Transport in Nocardiopsis alba ATCC BAA 2165
Subsystem of EMBL GEMs Nocardiopsis alba ATCC BAA 2165, a genome-scale metabolic model of Nocardiopsis alba ATCC BAA 2165. It holds 86 reactions and 89 genes.
The model file names no subsystems; reactions are grouped by the subsystem or pathway that their identifiers have in BiGG, VMH, KEGG or MetaCyc, so a group may be only a fragment of its pathway.

- H+ [extracellular space] + 2-Phosphoglycolate [extracellular space] <=> 2-Phosphoglycolate [cytosol] + H+ [cytosol]. 2 Phosphoglycolate transport inout via proton symport, no gene assigned.
- 5-Methylthio-D-ribose [extracellular space] + H+ [extracellular space] <=> 5-Methylthio-D-ribose [cytosol] + H+ [cytosol]. 5 Methylthio D ribose transport inout via proton symport, no gene assigned.
- L Arabinitol [extracellular space] <=> L Arabinitol [cytosol]. L arabinitol transport via passive diffusion, no gene assigned.
- Phosphoenolpyruvate [cytosol] + N-Acetyl-D-glucosamine [extracellular space] => N-Acetyl-D-glucosamine 6-phosphate [cytosol] + Pyruvate [cytosol]. N-Acetyl-D-glucosamine transport via PEP:Pyr PTS, encoded by AC3XPO_RS02665 and WP_014911561.1 and WP_014913504.1.
- Acetyl-cystine-bimane [cytosol] <=> Acetyl-cystine-bimane [extracellular space]. ACYSBMNt, no gene assigned.
- Beta-Alanine [extracellular space] + H+ [extracellular space] => Beta-Alanine [cytosol] + H+ [cytosol]. Beta Alanine transport in via proton symport, encoded by WP_014913119.1.
- Bimane [cytosol] <=> Bimane [extracellular space]. BMNt, no gene assigned.
- ATP [cytosol] + H2O [cytosol] + Butanesulfonate [extracellular space] => ADP [cytosol] + H+ [cytosol] + Phosphate [cytosol] + Butanesulfonate [cytosol]. Butanesulfonate transport via ABC system, no gene assigned.
- ATP [cytosol] + Cadmium [cytosol] + H2O [cytosol] => ADP [cytosol] + H+ [cytosol] + Phosphate [cytosol] + Cadmium [extracellular space]. Cadmium transport out via ABC system (EC 3.6.3.46), encoded by WP_014912719.1.
- Cadmium [cytosol] + H+ [extracellular space] + Potassium [extracellular space] => H+ [cytosol] + Potassium [cytosol] + Cadmium [extracellular space]. Cadminum transport out via antiport, encoded by WP_014912639.1.
- ATP [cytosol] + H2O [cytosol] + Cellulose (n=6 repeating units) [extracellular space] => ADP [cytosol] + H+ [cytosol] + Phosphate [cytosol] + Cellulose (n=6 repeating units) [cytosol]. Oligo-cellulose (6) transport via ABC system, encoded by AC3XPO_RS05320 and WP_014910449.1 and WP_014912448.1 and WP_014912581.1 and AC3XPO_RS05330.
- ATP [cytosol] + H2O [cytosol] + Cellulose (n=4 repeating units) [extracellular space] => ADP [cytosol] + H+ [cytosol] + Phosphate [cytosol] + Cellulose (n=4 repeating units) [cytosol]. Oligo-cellulose transport via ABC system, encoded by AC3XPO_RS05320 and WP_014910449.1 and WP_014912448.1 and WP_014912581.1 and AC3XPO_RS05330.
- ATP [cytosol] + H2O [cytosol] + Cellobiose [extracellular space] => ADP [cytosol] + H+ [cytosol] + Phosphate [cytosol] + Cellobiose [cytosol]. Cellobiose transport via ATP transporter, encoded by AC3XPO_RS05320 and WP_014910449.1 and WP_014912448.1 and WP_014912581.1 and AC3XPO_RS05330.
- ATP [cytosol] + H2O [cytosol] + Choline [extracellular space] => ADP [cytosol] + Choline [cytosol] + H+ [cytosol] + Phosphate [cytosol]. Choline transport via ABC system, encoded by AC3XPO_RS20450 and AC3XPO_RS20440 and WP_014912722.1 and WP_014913335.1.
- Citrate [extracellular space] + H+ [extracellular space] + Nickel [extracellular space] => Citrate [cytosol] + H+ [cytosol] + Nickel [cytosol]. Citrate transport in via Ni complex, no gene assigned.
- ATP [cytosol] + H2O [cytosol] + L-Carnitine [extracellular space] => ADP [cytosol] + L-Carnitine [cytosol] + H+ [cytosol] + Phosphate [cytosol]. L-carnitine transport via ABC system, encoded by AC3XPO_RS20450 and AC3XPO_RS20440 and WP_014912722.1 and WP_014913335.1.
- D-Alanine [extracellular space] + H+ [extracellular space] <=> D-Alanine [cytosol] + H+ [cytosol]. D-alanine transport via proton symport, encoded by AC3XPO_RS19360 or WP_014911074.1.
- H+ [extracellular space] + Dextrin [extracellular space] => H+ [cytosol] + Dextrin [cytosol]. Dextrin transport in via proton symport, no gene assigned.
- ATP [cytosol] + H2O [cytosol] + Cys-Gly [extracellular space] => ADP [cytosol] + Cys-Gly [cytosol] + H+ [cytosol] + Phosphate [cytosol]. Dipeptide transport via ABC system  cgly, encoded by AC3XPO_RS19230 and WP_014912066.1 and WP_014912900.1 and WP_041561973.1.
- H+ [extracellular space] + D-Serine [extracellular space] <=> H+ [cytosol] + D-Serine [cytosol]. D-serine transport via proton symport, encoded by AC3XPO_RS19360.
- ATP [cytosol] + H2O [cytosol] + Ethanesulfonate [extracellular space] => ADP [cytosol] + H+ [cytosol] + Phosphate [cytosol] + Ethanesulfonate [cytosol]. Ethanesulfonate transport via ABC system, no gene assigned.
- ATP [cytosol] + H2O [cytosol] + Fe2+ [extracellular space] => ADP [cytosol] + Fe2+ [cytosol] + H+ [cytosol] + Phosphate [cytosol]. Iron (II) transport via ABC system, encoded by WP_014910202.1 and WP_014913192.1.
- ATP [cytosol] + H2O [cytosol] + Fe3+ [extracellular space] => ADP [cytosol] + Fe3+ [cytosol] + H+ [cytosol] + Phosphate [cytosol]. Iron (III) transport via ABC system (EC 3.6.3.30), encoded by WP_014910202.1 and WP_014913192.1.
- ATP [cytosol] + H2O [cytosol] + 2 Citrate [extracellular space] + Fe3+ [extracellular space] => ADP [cytosol] + 2 Citrate [cytosol] + Fe3+ [cytosol] + H+ [cytosol] + Phosphate [cytosol]. Iron  III  dicitrate transport via ABC system, encoded by WP_014908242.1 and AC3XPO_RS11375 and AC3XPO_RS13910.
- D-Fructose [periplasm] + H+ [periplasm] => D-Fructose [cytosol] + H+ [cytosol]. D-fructose transport in via proton symport (periplasm), encoded by WP_042281583.1.
- Fumarate [extracellular space] + H+ [extracellular space] <=> Fumarate [cytosol] + H+ [cytosol]. Fumarate reversible transport via symport, encoded by WP_014908206.1.
- D-Galactose [extracellular space] + H+ [extracellular space] => D-Galactose [cytosol] + H+ [cytosol]. D galactose transport in via proton symport, encoded by WP_014911892.1.
- D-Galacturonate [extracellular space] + H+ [extracellular space] <=> D-Galacturonate [cytosol] + H+ [cytosol]. D-galacturonate transport via proton symport, reversible, encoded by WP_014911987.1.
- ATP [cytosol] + H2O [cytosol] + D-Glucose [extracellular space] => ADP [cytosol] + D-Glucose [cytosol] + H+ [cytosol] + Phosphate [cytosol]. D-glucose transport via ABC system (EC 3.6.3.17), encoded by WP_014908548.1 and WP_014911081.1 and AC3XPO_RS16510.
- H+ [extracellular space] + D Gluconate [extracellular space] => H+ [cytosol] + D Gluconate [cytosol]. D gluconate transport via proton symport, encoded by WP_014909870.1.
- D-Gluconate [extracellular space] + H+ [extracellular space] <=> D-Gluconate [cytosol] + H+ [cytosol]. D-gluconate transport via proton symport, reversible, encoded by WP_014909870.1.
- Phosphoenolpyruvate [cytosol] + D-Glucose [extracellular space] => D-Glucose 6-phosphate [cytosol] + Pyruvate [cytosol]. D-glucose transport via PEP:Pyr PTS, encoded by (AC3XPO_RS04920 and AC3XPO_RS04925) or (AC3XPO_RS02665 and WP_014911561.1 and AC3XPO_RS04920).
- D-Glucuronate [extracellular space] + H+ [extracellular space] <=> D-Glucuronate [cytosol] + H+ [cytosol]. D-glucuronate transport via proton symport, reversible, encoded by WP_014911987.1.
- ATP [cytosol] + H2O [cytosol] + L-Glutamine [extracellular space] => ADP [cytosol] + L-Glutamine [cytosol] + H+ [cytosol] + Phosphate [cytosol]. L-glutamine transport via ABC system (EC 3.6.3.21), encoded by (WP_014911530.1 and AC3XPO_RS05195 and ehuA) or (AC3XPO_RS19050 and WP_014909511.1 and AC3XPO_RS19045 and WP_020379948.1).
- ATP [cytosol] + H2O [cytosol] + L-Glutamate [extracellular space] => ADP [cytosol] + L-Glutamate [cytosol] + H+ [cytosol] + Phosphate [cytosol]. L-glutamate transport via ABC system (EC 3.6.3.21), encoded by AC3XPO_RS05185 and WP_014911530.1.
- L-Glutamate [extracellular space] + H+ [extracellular space] <=> L-Glutamate [cytosol] + H+ [cytosol]. L glutamate transport via proton symport  reversible, encoded by AC3XPO_RS03970 or WP_014912443.1.
- ATP [cytosol] + H2O [cytosol] + Beta-1,3/1,4-glucan (Barley, n=6, Glc beta1->3,4 Glc) [extracellular space] => ADP [cytosol] + H+ [cytosol] + Phosphate [cytosol] + Beta-1,3/1,4-glucan (Barley, n=6, Glc beta1->3,4 Glc) [cytosol]. Glucan transport via ATP transporter, no gene assigned.
- ATP [cytosol] + H2O [cytosol] + Beta-1,3/1,4-glucan (Barley, n=4, Glc beta1->3,4 Glc) [extracellular space] => ADP [cytosol] + H+ [cytosol] + Phosphate [cytosol] + Beta-1,3/1,4-glucan (Barley, n=4, Glc beta1->3,4 Glc) [cytosol]. Glucan transport via ATP transporter, no gene assigned.
- ATP [cytosol] + H2O [cytosol] + Glycine betaine [extracellular space] => ADP [cytosol] + Glycine betaine [cytosol] + H+ [cytosol] + Phosphate [cytosol]. Glycine betaine transport via ABC system, encoded by (WP_014910527.1 and WP_014911348.1 and AC3XPO_RS24800) or (AC3XPO_RS20450 and AC3XPO_RS20440 and WP_014912722.1 and WP_014913335.1).
- Glycine betaine [extracellular space] + H+ [extracellular space] <=> Glycine betaine [cytosol] + H+ [cytosol]. Glycine betaine transport via proton symport, reversible, encoded by AC3XPO_RS14020 or WP_081536459.1.
- ATP [cytosol] + H2O [cytosol] + Glycerol 3-phosphate [extracellular space] => ADP [cytosol] + Glycerol 3-phosphate [cytosol] + H+ [cytosol] + Phosphate [cytosol]. Sn-Glycerol 3-phosphate transport via ABC system (EC 3.6.3.20), encoded by AC3XPO_RS21655 and AC3XPO_RS21650 and AC3XPO_RS21645.
- Glycogen [extracellular space] => Glycogen [cytosol]. Glycogen transport in, no gene assigned.
- Glycerol [extracellular space] => Glycerol [cytosol]. Glycerol transport via uniport (facilitated diffusion), encoded by WP_014908706.1.
- H+ [periplasm] + Hexadecanoate (n-C16:0) [periplasm] => H+ [cytosol] + Hexadecanoate (n-C16:0) [cytosol]. Hexadecanoate transport via proton symport, encoded by WP_041561875.1.
- ATP [cytosol] + H2O [cytosol] + Hexanesulfonate [extracellular space] => ADP [cytosol] + H+ [cytosol] + Phosphate [cytosol] + Hexanesulfonate [cytosol]. Hexanesulfonate transport via ABC system, no gene assigned.
- Hg2+ [extracellular space] <=> Hg2+ [cytosol]. Mercury transport, encoded by AC3XPO_RS23890.
- ATP [cytosol] + H2O [cytosol] + Isethionate [extracellular space] => ADP [cytosol] + H+ [cytosol] + Phosphate [cytosol] + Isethionate [cytosol]. Isethionate transport via ABC system, no gene assigned.
- L-Lactate [cytosol] + H+ [extracellular space] => H+ [cytosol] + L-Lactate [extracellular space]. L LACt3, encoded by WP_014913396.1.
- ATP [cytosol] + H2O [cytosol] + Laminaribiose [extracellular space] => ADP [cytosol] + H+ [cytosol] + Phosphate [cytosol] + Laminaribiose [cytosol]. Laminoribiose transport via ABC-transporter, no gene assigned.
- L-Lysine [cytosol] + H+ [extracellular space] => H+ [cytosol] + L-Lysine [extracellular space]. L lysine transport out via proton antiport reversible, encoded by WP_014909903.1.
- H+ [extracellular space] + L-Malate [extracellular space] <=> H+ [cytosol] + L-Malate [cytosol]. L malate reversible transport via proton symport, encoded by WP_014908206.1.
- ATP [cytosol] + H2O [cytosol] + Maltose [extracellular space] => ADP [cytosol] + H+ [cytosol] + Maltose [cytosol] + Phosphate [cytosol]. Maltose transport via ABC system (EC 3.6.3.19), encoded by WP_014908548.1 and WP_014911081.1 and AC3XPO_RS16510.
- ATP [cytosol] + H2O [cytosol] + Maltoheptaose [extracellular space] => ADP [cytosol] + H+ [cytosol] + Maltoheptaose [cytosol] + Phosphate [cytosol]. MALTHPabc, encoded by WP_014908548.1 and WP_014911081.1 and AC3XPO_RS16510.
- ATP [cytosol] + H2O [cytosol] + Mannobiose (beta-1,4) [extracellular space] => ADP [cytosol] + H+ [cytosol] + Phosphate [cytosol] + Mannobiose (beta-1,4) [cytosol]. Mannobiose transport via ABC transporter, encoded by AC3XPO_RS05320 and WP_014910449.1 and WP_014912448.1 and WP_014912581.1 and AC3XPO_RS05330.
- ATP [cytosol] + H2O [cytosol] + Mannotriose (beta-1,4) [extracellular space] => ADP [cytosol] + H+ [cytosol] + Phosphate [cytosol] + Mannotriose (beta-1,4) [cytosol]. Mannotriose transport via ABC transporter, encoded by AC3XPO_RS05320 and WP_014910449.1 and WP_014912448.1 and WP_014912581.1 and AC3XPO_RS05330.
- ATP [cytosol] + H2O [cytosol] + Mannotetraose [extracellular space] => ADP [cytosol] + H+ [cytosol] + Phosphate [cytosol] + Mannotetraose [cytosol]. Mannotetraose transport via ABC transporter, encoded by AC3XPO_RS05320 and WP_014910449.1 and WP_014912448.1 and WP_014912581.1 and AC3XPO_RS05330.
- ATP [cytosol] + H2O [cytosol] + L-Methionine [extracellular space] => ADP [cytosol] + H+ [cytosol] + L-Methionine [cytosol] + Phosphate [cytosol]. L-methionine transport via ABC system, encoded by (WP_014909235.1 and AC3XPO_RS18335 and WP_041561908.1) or (WP_014909504.1 and AC3XPO_RS18335 and WP_041561908.1).
- Magnesium [extracellular space] => Magnesium [cytosol]. Magnesium transport in/out via permease (no H+), encoded by WP_014910070.1 or mgtE.
- ATP [cytosol] + H2O [cytosol] + Mn2+ [extracellular space] => ADP [cytosol] + H+ [cytosol] + Mn2+ [cytosol] + Phosphate [cytosol]. Manganese transport via ABC system (EC 3.6.3.35), encoded by WP_014908437.1 and AC3XPO_RS18720.
- Nitrite [cytosol] + Nitrate [extracellular space] => Nitrate [cytosol] + Nitrite [extracellular space]. Nitrate transport in via nitrite antiport, encoded by WP_014913354.1.
- H+ [periplasm] + Undecaprenyl diphosphate galactose-rhamnose-mannose-abequose-acetyl [cytosol] => H+ [cytosol] + Undecaprenyl diphosphate galactose-rhamnose-mannose-abequose-acetyl [periplasm]. O-antigen unit (O5) translocase, no gene assigned.
- Undecaprenyl diphosphate galactose-rhamnose-mannose-abequose-acetyl [periplasm] => Undecaprenyl diphosphate galactose-rhamnose-mannose-abequose-acetyl [extracellular space]. O-antigen unit (O5) translocase, no gene assigned.
- Phthiocerol dimycocerosate A (Mtb) [cytosol] => Phthiocerol dimycocerosate A (Mtb) [extracellular space]. Pdima translocase, no gene assigned.
- ATP [cytosol] + H2O [cytosol] + Phosphate [extracellular space] => ADP [cytosol] + H+ [cytosol] + 2 Phosphate [cytosol]. Phosphate transport via ABC system (EC 3.6.3.27), encoded by pstB or pstB.
- ATP [cytosol] + H2O [cytosol] + L-Proline [extracellular space] => ADP [cytosol] + H+ [cytosol] + Phosphate [cytosol] + L-Proline [cytosol]. L-proline transport via ABC system, encoded by (WP_014910527.1 and WP_014911348.1 and AC3XPO_RS24800) or (AC3XPO_RS20450 and AC3XPO_RS20440 and WP_014912722.1 and WP_014913335.1).
- ATP [cytosol] + H2O [cytosol] + D-Ribose [extracellular space] => ADP [cytosol] + H+ [cytosol] + Phosphate [cytosol] + D-Ribose [cytosol]. D-ribose transport via ABC system (EC 3.6.3.17), encoded by WP_014908548.1 and WP_014911081.1 and AC3XPO_RS16510.
- ATP [cytosol] + H2O [cytosol] + L-Serine [periplasm] => ADP [cytosol] + H+ [cytosol] + Phosphate [cytosol] + L-Serine [cytosol]. L-serine transport via ABC system (periplasm), encoded by WP_014910160.1 and WP_014912920.1 and WP_014912963.1 and AC3XPO_RS17560 and AC3XPO_RS17575.
- H+ [extracellular space] + Shikimate [extracellular space] <=> H+ [cytosol] + Shikimate [cytosol]. SKMt2, encoded by WP_014911820.1.
- H+ [extracellular space] + Sulfate [extracellular space] => H+ [cytosol] + Sulfate [cytosol]. Sulfate transport in via proton symport, encoded by WP_014910868.1 or WP_041561982.1.
- Sulfur [extracellular space] <=> Sulfur [cytosol]. Sulfur diffusion, spontaneous (no gene).
- ATP [cytosol] + H2O [cytosol] + Sulfoacetate [extracellular space] => ADP [cytosol] + H+ [cytosol] + Phosphate [cytosol] + Sulfoacetate [cytosol]. Sulfoacetate transport via ABC system, no gene assigned.
- Succinate [cytosol] + L-tartrate [extracellular space] <=> L-tartrate [cytosol] + Succinate [extracellular space]. Tartrate/succinate antiporter, encoded by WP_014908399.1.
- H+ [extracellular space] + L-Threonine [extracellular space] <=> H+ [cytosol] + L-Threonine [cytosol]. L threonine reversible transport via proton symport, encoded by WP_081536575.1.
- ATP [cytosol] + H2O [cytosol] + Trehalose [extracellular space] => ADP [cytosol] + H+ [cytosol] + Phosphate [cytosol] + Trehalose [cytosol]. Trehalose  transport via ABC system, encoded by WP_014908548.1 and WP_014911081.1 and AC3XPO_RS16510.
- H+ [extracellular space] + Uracil [extracellular space] => H+ [cytosol] + Uracil [cytosol]. Uracil transport in via proton symport, encoded by AC3XPO_RS22715.
- H+ [extracellular space] + Urate [extracellular space] <=> H+ [cytosol] + Urate [cytosol]. Urate permease, encoded by WP_014910145.1.
- H+ [extracellular space] + Xanthine [extracellular space] => H+ [cytosol] + Xanthine [cytosol]. Xanthine transport in via proton symport, encoded by WP_014910145.1.
- ATP [cytosol] + H2O [cytosol] + Xylotriose [extracellular space] => ADP [cytosol] + H+ [cytosol] + Phosphate [cytosol] + Xylotriose [cytosol]. Xylotriose ABC transport, no gene assigned.
- ATP [cytosol] + H2O [cytosol] + D-Xylose [extracellular space] => ADP [cytosol] + H+ [cytosol] + Phosphate [cytosol] + D-Xylose [cytosol]. D-xylose transport via ABC system, encoded by WP_014908548.1 and WP_014911081.1 and AC3XPO_RS16510.
- ATP [cytosol] + H2O [cytosol] + Xylobiose [extracellular space] => ADP [cytosol] + H+ [cytosol] + Phosphate [cytosol] + Xylobiose [cytosol]. Xylobiose ABC transport, no gene assigned.
- ATP [cytosol] + H2O [cytosol] + Co2+ [extracellular space] => ADP [cytosol] + Co2+ [cytosol] + H+ [cytosol] + Phosphate [cytosol]. Cobalt transport via ABC system, encoded by WP_014911181.1 and WP_014913196.1.
- Co2+ [cytosol] <=> Co2+ [extracellular space]. Cobalt (Co+2) transport via diffusion (extracellular to cytoplasm), encoded by WP_014910070.1.
- ATP [cytosol] + H2O [cytosol] + Cu2+ [extracellular space] => ADP [cytosol] + Cu2+ [cytosol] + H+ [cytosol] + Phosphate [cytosol]. Copper transport via ABC system (EC 3.6.3.4), encoded by WP_041561821.1.
- ATP [cytosol] + Cu2+ [cytosol] + H2O [cytosol] => ADP [cytosol] + H+ [cytosol] + Phosphate [cytosol] + Cu2+ [extracellular space]. Copper export via ATPase (EC 3.6.3.4), encoded by AC3XPO_RS24280 or WP_014910400.1 or WP_041561788.1 or WP_041561821.1.
- Zinc [cytosol] + H+ [extracellular space] + Potassium [extracellular space] => H+ [cytosol] + Potassium [cytosol] + Zinc [extracellular space]. Zinc transport out via antiport, encoded by WP_014912639.1.
- ATP [cytosol] + H2O [cytosol] + Zinc [extracellular space] => ADP [cytosol] + H+ [cytosol] + Phosphate [cytosol] + Zinc [cytosol]. Zinc transport via ABC system (EC 3.6.3.5), encoded by (WP_014908437.1 and AC3XPO_RS18720) or (WP_014908676.1 and WP_014910207.1 and AC3XPO_RS18720).

Genes: AC3XPO_RS02665, WP_014911561.1, WP_014913504.1, WP_014913119.1, WP_014912719.1, WP_014912639.1, AC3XPO_RS05320, WP_014910449.1, WP_014912448.1, WP_014912581.1, AC3XPO_RS05330, AC3XPO_RS20450, AC3XPO_RS20440, WP_014912722.1, WP_014913335.1, WP_014911181.1, WP_014913196.1, WP_014910070.1, WP_041561821.1, AC3XPO_RS24280, WP_014910400.1, WP_041561788.1, AC3XPO_RS19360, WP_014911074.1, AC3XPO_RS19230, WP_014912066.1, WP_014912900.1, WP_041561973.1, WP_014910202.1, WP_014913192.1, WP_014908242.1, AC3XPO_RS11375, AC3XPO_RS13910, WP_042281583.1, WP_014908206.1, WP_014911892.1, WP_014911987.1, WP_014908548.1, WP_014911081.1, AC3XPO_RS16510, WP_014909870.1, AC3XPO_RS04920, AC3XPO_RS04925, WP_014911530.1, AC3XPO_RS05195, ehuA, AC3XPO_RS19050, WP_014909511.1, AC3XPO_RS19045, WP_020379948.1, AC3XPO_RS05185, AC3XPO_RS03970, WP_014912443.1, WP_014910527.1, WP_014911348.1, AC3XPO_RS24800, AC3XPO_RS14020, WP_081536459.1, AC3XPO_RS21655, AC3XPO_RS21650, AC3XPO_RS21645, WP_014908706.1, WP_041561875.1, AC3XPO_RS23890, WP_014913396.1, WP_014909903.1, WP_014909235.1, AC3XPO_RS18335, WP_041561908.1, WP_014909504.1, mgtE, WP_014908437.1, AC3XPO_RS18720, WP_014913354.1, pstB, WP_014910160.1, WP_014912920.1, WP_014912963.1, AC3XPO_RS17560, AC3XPO_RS17575, WP_014911820.1, WP_014910868.1, WP_041561982.1, WP_014908399.1, WP_081536575.1, AC3XPO_RS22715, WP_014910145.1, WP_014908676.1, WP_014910207.1